L-ascorbate biosynthesis in Amycolatopsis orientalis

Class: Cofactor biosynthesis. Proteins placed by automatic annotation (unreviewed entries).

Other members. Genes: SD37_41430 (A0A193CAR3)
